Organism: Rattus norvegicus (translated from human by orthology)

Regulation collected from pathway and interaction resources:
Mef2a induces transcription of [this gene product] [ENCODE-distal, ExTRI, TRRUST, DoRothEA confidence D; PMID 16873063, 18463162, 19935709]
A0A8I5ZS13 represses transcription of [this gene product] [TRRUST; PMID 16873063, 20693714]
A0A0G2JSI8 regulates transcription of [this gene product] [HTRIdb; PMID 20610535]
A0A8I5ZMQ8 represses transcription of [this gene product] [ORegAnno, PAZAR, DoRothEA confidence A; PMID 22951020]
A0A8I6GKJ4 induces transcription of [this gene product] [SIGNOR; PMID 31650548]
A6IB96 induces transcription of [this gene product] [SIGNOR; PMID 29549123]
A6K6Z2 induces transcription of [this gene product] [TFactS; PMID 16100571]
Ets1 induces transcription of [this gene product] [TRRUST, DoRothEA confidence D; PMID 20432469]
Foxo1 (Forkhead box protein O1) induces transcription of [this gene product] [TFactS; PMID 16100571]
Ncoa3 induces transcription of [this gene product] [GEREDB, TRRUST, DoRothEA confidence D; PMID 18162290]

Target: A6JN35
Identifier: A6JN35